phosphatidylglycerol biosynthesis II (non-plastidic)

Organism: Zea mays Ki3
Source: MaizeGDB_E2P2_Ki3 E2P2 pathway table (computationally predicted pathway/genome database)

Steps:
[CDP-diacylglycerol biosynthesis I]
1. glycerone phosphate + NAD(P)H + H+ => sn-glycerol 3-phosphate + NAD(P)+ (EC 1.1.1.94; GLYC3PDEHYDROGBIOSYN-RXN)
   no enzyme is linked to this step in the database
2. an acyl-CoA + sn-glycerol 3-phosphate => a 2-lysophosphatidate + coenzyme A (EC 2.3.1.15; RXN-1381)
   enzyme: glycerol-3-phosphate 1-O-acyltransferase, encoded by Zm00029ab005620, Zm00029ab025160, Zm00029ab049910, Zm00029ab058100, Zm00029ab065180, Zm00029ab119240, Zm00029ab131520, Zm00029ab141690, Zm00029ab164890, Zm00029ab179230, Zm00029ab232940, Zm00029ab303690, Zm00029ab338760, Zm00029ab362940, Zm00029ab366580, Zm00029ab374380, Zm00029ab413230
3. an acyl-CoA + a 2-lysophosphatidate => a phosphatidate + coenzyme A (EC 2.3.1.51; RXN-1623)
   enzyme: 1-acylglycerol-3-phosphate O-acyltransferase, encoded by Zm00029ab106010, Zm00029ab118470, Zm00029ab156710, Zm00029ab171980, Zm00029ab228510, Zm00029ab305970
4. CTP + a phosphatidate + H+ => a CDP-diacylglycerol + diphosphate (EC 2.7.7.41; CDPDIGLYSYN-RXN)
   enzyme: phosphatidate cytidylyltransferase, encoded by Zm00029ab100790, Zm00029ab102820, Zm00029ab157980, Zm00029ab208760, Zm00029ab216240, Zm00029ab239160, Zm00029ab386570
5. a CDP-diacylglycerol + sn-glycerol 3-phosphate => CMP + a phosphatidylglycerophosphate + H+ (EC 2.7.8.5; PHOSPHAGLYPSYN-RXN)
   enzyme: CDP-diacylglycerol--glycerol-3-phosphate 1-phosphatidyltransferase, encoded by Zm00029ab156200
6. a phosphatidylglycerophosphate + H2O => a phosphatidylglycerol + phosphate (EC 3.1.3.27; PGPPHOSPHA-RXN)
   enzyme: phosphatidylglycerophosphatase, encoded by Zm00029ab155980

Genes (32): Zm00029ab005620, Zm00029ab025160, Zm00029ab049910, Zm00029ab058100, Zm00029ab065180, Zm00029ab119240, Zm00029ab131520, Zm00029ab141690, Zm00029ab164890, Zm00029ab179230, Zm00029ab232940, Zm00029ab303690, Zm00029ab338760, Zm00029ab362940, Zm00029ab366580, Zm00029ab374380, Zm00029ab413230, Zm00029ab106010, Zm00029ab118470, Zm00029ab156710, Zm00029ab171980, Zm00029ab228510, Zm00029ab305970, Zm00029ab100790, Zm00029ab102820, Zm00029ab157980, Zm00029ab208760, Zm00029ab216240, Zm00029ab239160, Zm00029ab386570, Zm00029ab156200, Zm00029ab155980

Identifier: PWY4FS-8
Pathway class: Phosphatidylglycerol Biosynthesis
Sub-pathways: CDP-diacylglycerol biosynthesis I
Evidence in the reference record: computational

Summary (from the reference record of this pathway):
The biosynthesis of phosphatidylglycerol occurs at three subcellular locations, chloroplast, mitochondrion and ER. The chloroplastidic pathway (phosphatidylglycerol biosynthesis I (plastidic)) utilizes acyl-ACP as the acyl-donor [PMID 16774646], whereas the non-chloroplastidic pathway (depicted here) uses acyl-CoA as the acyl-donor.
